XMP biosynthesis via de novo pathway in Pedobacter psychrophilus

Class: Purine metabolism. Proteins placed by automatic annotation (unreviewed entries).

Sub-pathway: XMP from IMP
Step 1 of 1: IMP dehydrogenase (EC 1.1.1.205). Genes: guaB (A5893_07810, A0A179DK03)
  IMP + NAD(+) + H2O = XMP + NADH + H(+) [RHEA:11708]
